Histidine metabolism - Candidatus Kinetoplastidibacterium desouzai
KEGG pathway kde00340
Organism: Candidatus Kinetoplastidibacterium desouzai (Prokaryotes > Bacteria > Betaproteobacteria > Kinetoplastidibacterium)
Genes are placed on KEGG's reference pathway by orthology. The organism may not use every step.
Class: Metabolism > Amino acid metabolism

Histidine biosynthesis, PRPP => histidine (module M00026, complete in this genome)
Step 1: 5-Phospho-alpha-D-ribose 1-diphosphate <=> 1-(5-Phospho-D-ribosyl)-ATP. 1-(5-Phospho-D-ribosyl)-ATP + Diphosphate <=> ATP + 5-Phospho-alpha-D-ribose 1-diphosphate (R01071, EC 2.4.2.17). Catalysed by ATP phosphoribosyltransferase: CDSE_0231; ATP phosphoribosyltransferase regulatory subunit: CDSE_0645.
Step 2: 1-(5-Phospho-D-ribosyl)-ATP => Phosphoribosyl-AMP. 1-(5-Phospho-D-ribosyl)-ATP + H2O <=> Phosphoribosyl-AMP + Diphosphate (R04035, EC 3.6.1.31). Catalysed by phosphoribosyl-ATP pyrophosphohydrolase: CDSE_0223.
Step 3: Phosphoribosyl-AMP => 5-(5-Phospho-D-ribosylaminoformimino)-1-(5-phosphoribosyl)-imidazole-4-carboxamide. Phosphoribosyl-AMP + H2O <=> 5-(5-Phospho-D-ribosylaminoformimino)-1-(5-phosphoribosyl)-imidazole-4-carboxamide (R04037, EC 3.5.4.19). Catalysed by phosphoribosyl-AMP cyclohydrolase: CDSE_0224.
Step 4: 5-(5-Phospho-D-ribosylaminoformimino)-1-(5-phosphoribosyl)-imidazole-4-carboxamide <=> N-(5'-Phospho-D-1'-ribulosylformimino)-5-amino-1-(5''-phospho-D-ribosyl)-4-imidazolecarboxamide (R04640, EC 5.3.1.16). Catalysed by phosphoribosylformimino-5-aminoimidazole carboxamide ribotide isomerase: CDSE_0226.
Step 5: N-(5'-Phospho-D-1'-ribulosylformimino)-5-amino-1-(5''-phospho-D-ribosyl)-4-imidazolecarboxamide => D-erythro-1-(Imidazol-4-yl)glycerol 3-phosphate. N-(5'-Phospho-D-1'-ribulosylformimino)-5-amino-1-(5''-phospho-D-ribosyl)-4-imidazolecarboxamide + L-Glutamine <=> D-erythro-1-(Imidazol-4-yl)glycerol 3-phosphate + 1-(5'-Phosphoribosyl)-5-amino-4-imidazolecarboxamide + L-Glutamate (R04558, EC 4.3.2.10). Catalysed by imidazole glycerol-phosphate synthase subunit HisF: CDSE_0225; imidazole glycerol-phosphate synthase subunit HisH: CDSE_0227.
Step 6: D-erythro-1-(Imidazol-4-yl)glycerol 3-phosphate => 3-(Imidazol-4-yl)-2-oxopropyl phosphate. D-erythro-1-(Imidazol-4-yl)glycerol 3-phosphate <=> 3-(Imidazol-4-yl)-2-oxopropyl phosphate + H2O (R03457, EC 4.2.1.19). Catalysed by imidazoleglycerol-phosphate dehydratase: CDSE_0228.
Step 7: 3-(Imidazol-4-yl)-2-oxopropyl phosphate <=> L-Histidinol phosphate. L-Histidinol phosphate + 2-Oxoglutarate <=> 3-(Imidazol-4-yl)-2-oxopropyl phosphate + L-Glutamate (R03243, EC 2.6.1.9). Catalysed by histidinol-phosphate aminotransferase: CDSE_0229, CDSE_0700.
Step 8: L-Histidinol phosphate => L-Histidinol. Reaction R03013. No gene is listed for this step.
Step 9: L-Histidinol => L-Histidinal. L-Histidinol + NAD+ <=> L-Histidinal + NADH + H+ (R03012, EC 1.1.1.23). Catalysed by histidinol dehydrogenase: CDSE_0230.
Step 10: L-Histidinal => L-Histidine. L-Histidinal + H2O + NAD+ <=> L-Histidine + NADH + H+ (R01163, EC 1.1.1.23). Catalysed by histidinol dehydrogenase: CDSE_0230.

Compounds on the reference map, across all species
L-Glutamate; 2-Oxoglutarate; L-Aspartate; 5-Phospho-alpha-D-ribose 1-diphosphate; L-Histidine; Carnosine; Histamine; N-Formimino-L-glutamate; Urocanate; L-Histidinol; N-Formyl-L-aspartate; N-Formyl-L-glutamate; L-Histidinol phosphate; N(pi)-Methyl-L-histidine; beta-Alanyl-N(pi)-methyl-L-histidine; 3-(Imidazol-4-yl)-2-oxopropyl phosphate; L-Histidinal; 1-(5-Phospho-D-ribosyl)-ATP; Phosphoribosyl-AMP; Imidazole-4-acetate; Imidazol-5-yl-pyruvate; N-Formimino-L-aspartate; 4-Imidazolone-5-propanoate; 1-(5-Phosphoribosyl)imidazole-4-acetate; D-erythro-1-(Imidazol-4-yl)glycerol 3-phosphate; 1-(5'-Phosphoribosyl)-5-amino-4-imidazolecarboxamide; 5-(5-Phospho-D-ribosylaminoformimino)-1-(5-phosphoribosyl)-imidazole-4-carboxamide; N-(5'-Phospho-D-1'-ribulosylformimino)-5-amino-1-(5''-phospho-D-ribosyl)-4-imidazolecarboxamide; N-Methylhistamine; Imidazole-4-acetaldehyde; (1-Ribosylimidazole)-4-acetate; 4-Imidazolone-5-acetate; 4-(beta-Acetylaminoethyl)imidazole; Hydantoin-5-propionate; Imidazole lactate; Ergothioneine; Thiourocanic acid; 4-Oxoglutaramate; Hercynine; Methylimidazole acetaldehyde; Methylimidazoleacetic acid; N-Carbamyl-L-glutamate; Isoglutamine; Formylisoglutamine; Dihydrourocanate; S-(Hercyn-2-yl)-L-cysteine S-oxide; gamma-L-Glutamyl-S-(hercyn-2-yl)-L-cysteine S-oxide

Modules complete in this genome
- Histidine biosynthesis, PRPP => histidine (M00026)

Related pathways
- Pentose phosphate pathway; Purine metabolism; Alanine, aspartate and glutamate metabolism
